A KEGG organism pathway
Organism: Nyctereutes procyonoides (raccoon dog) (Eukaryotes > Animals > Mammals > Carnivora)
Genes are placed on KEGG's reference pathway by orthology. The organism may not use every step.

## Genes
  129498752: dihydrofolate reductase [K00287; EC 1.5.1.3]
  DHFR (129521064): dihydrofolate reductase [K00287; EC 1.5.1.3]
  MTHFD1 (129495978): methylenetetrahydrofolate dehydrogenase (NADP+) / methenyltetrahydrofolate cyclohydrolase / formyltetrahydrofolate synthetase [K00288; EC 1.5.1.5, 3.5.4.9, 6.3.4.3]
  BHMT (129521084): betaine--homocysteine S-methyltransferase 1 [K00544; EC 2.1.1.5]
  BHMT2 (129521085): S-methylmethionine--homocysteine S-methyltransferase BHMT2 isoform X1 [K00547; EC 2.1.1.10]
  MTR (129499149): methionine synthase isoform X1 [K00548; EC 2.1.1.13]
  TYMS (129508793): thymidylate synthase [K00560; EC 2.1.1.45]
  SHMT1 (129497261): serine hydroxymethyltransferase, cytosolic [K00600; EC 2.1.2.1]
  SHMT2 (129511551): serine hydroxymethyltransferase, mitochondrial [K00600; EC 2.1.2.1]
  FPGS (129505812): folylpolyglutamate synthase [K01930; EC 6.3.2.17]
  MTHFS (129510285): 5-formyltetrahydrofolate cyclo-ligase [K01934; EC 6.3.3.2]
  SLCO1B3 (129505572): solute carrier organic anion transporter family member 1B3 [K05043]
  ABCC1 (129519209): ATP-binding cassette, subfamily C (CFTR/MRP), member 1 [K05665; EC 7.6.2.3]
  ABCC2 (129523108): ATP-binding cassette sub-family C member 2 [K05666]
  ABCC3 (129517279): ATP-binding cassette sub-family C member 3 [K05667]
  ABCC5 (129498518): ATP-binding cassette, subfamily C (CFTR/MRP), member 5 [K05668]
  ABCC4 (129516678): ATP-binding cassette sub-family C member 4 isoform X1 [K05673]
  ABCG2 (129501876): broad substrate specificity ATP-binding cassette transporter ABCG2 [K05681]
  129518109: LOW QUALITY PROTEIN: broad substrate specificity ATP-binding cassette transporter ABCG2-like [K05681]
  SLC22A6 (129503088): MFS transporter, OCT family, solute carrier family 22 (organic anion transporter), member 6 [K08203]
  SLC22A8 (129503090): organic anion transporter 3 isoform X1 [K08205]
  SLCO2B1 (129506657): solute carrier organic anion transporter family, member 2B [K14352]
  FOLH1 (129506820): glutamate carboxypeptidase 2 [K14592; EC 3.4.17.21]
  SLC19A1 (129502053): solute carrier family 19 (folate transporter), member 1 [K14609]
  SLC46A1 (129507777): MFS transporter, PCFT/HCP family, solute carrier family 46 (folate transporter), member 1 [K14613]
  MTHFR (129513898): methylenetetrahydrofolate reductase (NADPH) [K25004; EC 1.5.1.53]

Name of this pathway: Folate transport and metabolism - Nyctereutes procyonoides (raccoon dog)
KEGG pathway npo04981
Class: Organismal Systems > Digestive system
